Organism: Methylobacterium nonmethylotrophicum. Proteins placed by automatic annotation (unreviewed entries).

Member: phenylacetate--CoA ligase (EC 6.2.1.30). Genes: paaF (EU555_02430, A0A4Z0NXQ3)
  2-phenylacetate + ATP + CoA = phenylacetyl-CoA + AMP + diphosphate [RHEA:20956]

Pathway: phenylacetate degradation (aromatic compound metabolism) in Methylobacterium nonmethylotrophicum.
